Tetrahydrofolate interconversion in Virgibacillus indicus

Class: One-carbon metabolism. Proteins placed by automatic annotation (unreviewed entries).

Member: glycine hydroxymethyltransferase (EC 2.1.2.1). Genes: glyA (CIL03_12435, A0A265N9C8)
  (6R)-5,10-methylene-5,6,7,8-tetrahydrofolate + glycine + H2O = (6S)-5,6,7,8-tetrahydrofolate + L-serine [RHEA:15481]
Member: formate--tetrahydrofolate ligase (EC 6.3.4.3). Genes: fhs (CIL03_03175, A0A265NDP8)
  (6S)-5,6,7,8-tetrahydrofolate + formate + ATP = (6R)-10-formyltetrahydrofolate + ADP + phosphate [RHEA:20221]
Member: methylenetetrahydrofolate dehydrogenase (NADP(+)) (EC 1.5.1.5); methenyltetrahydrofolate cyclohydrolase (EC 3.5.4.9). Genes: folD (CIL03_02405, A0A265ND99)
  (6R)-5,10-methylene-5,6,7,8-tetrahydrofolate + NADP(+) = (6R)-5,10-methenyltetrahydrofolate + NADPH [RHEA:22812]
  (6R)-5,10-methenyltetrahydrofolate + H2O = (6R)-10-formyltetrahydrofolate + H(+) [RHEA:23700]
